Organism: Allochromatium warmingii. Proteins placed by automatic annotation (unreviewed entries).

Sub-pathway: thiamine phosphate from 4-amino-2-methyl-5-diphosphomethylpyrimidine and 4-methyl-5-(2-phosphoethyl)-thiazole
Step 1 of 1: thiamine phosphate synthase (EC 2.5.1.3). Genes: thiE (SAMN05421644_10312, A0A1H3BG66)
  2-(2-carboxy-4-methylthiazol-5-yl)ethyl phosphate + 4-amino-2-methyl-5-(diphosphooxymethyl)pyrimidine + 2 H(+) = thiamine phosphate + CO2 + diphosphate [RHEA:47848]
  4-methyl-5-(2-phosphooxyethyl)-thiazole + 4-amino-2-methyl-5-(diphosphooxymethyl)pyrimidine + H(+) = thiamine phosphate + diphosphate [RHEA:22328]
  2-[(2R,5Z)-2-carboxy-4-methylthiazol-5(2H)-ylidene]ethyl phosphate + 4-amino-2-methyl-5-(diphosphooxymethyl)pyrimidine + 2 H(+) = thiamine phosphate + CO2 + diphosphate [RHEA:47844]

Sub-pathway: thiamine diphosphate from thiamine phosphate
Step 1 of 1: thiamine-phosphate kinase (EC 2.7.4.16). Genes: thiL (SAMN05421644_14222, A0A1H3IDE1)
  thiamine phosphate + ATP = thiamine diphosphate + ADP [RHEA:15913]

Not placed at a step:
Member: phosphomethylpyrimidine synthase (EC 4.1.99.17). Genes: thiC (SAMN05421644_11412, A0A1H3ENM6)
  5-amino-1-(5-phospho-beta-D-ribosyl)imidazole + S-adenosyl-L-methionine = 4-amino-2-methyl-5-(phosphooxymethyl)pyrimidine + CO + 5'-deoxyadenosine + formate + L-methionine + 3 H(+) [RHEA:24840]
Member: thiazole synthase (EC 2.8.1.10). Genes: thiG (SAMN05421644_10170, A0A1H3AQU9)
  [ThiS sulfur-carrier protein]-C-terminal-Gly-aminoethanethioate + 2-iminoacetate + 1-deoxy-D-xylulose 5-phosphate = [ThiS sulfur-carrier protein]-C-terminal Gly-Gly + 2-[(2R,5Z)-2-carboxy-4-methylthiazol-5(2H)-ylidene]ethyl phosphate + 2 H2O + H(+) [RHEA:26297]
Other members. Genes: SAMN05421644_13822 (A0A1H3I1Q0)

Pathway: thiamine diphosphate biosynthesis (cofactor biosynthesis) in Allochromatium warmingii.
